Purine and Pyrimidine Biosynthesis in Thermodesulfatator indicus DSM 15286
Subsystem of EMBL GEMs Thermodesulfatator indicus DSM 15286, a genome-scale metabolic model of Thermodesulfatator indicus DSM 15286. It holds 23 reactions and 23 genes.
The model file names no subsystems; reactions are grouped by the subsystem or pathway that their identifiers have in BiGG, VMH, KEGG or MetaCyc, so a group may be only a fragment of its pathway.

1. Adenylosuccinate synthase (ADSS), EC 6.3.4.4
   L-Aspartate + GTP + IMP → N6-(1,2-Dicarboxyethyl)-AMP + GDP + 2 H+ + Phosphate  (cytosol)
   Genes: WP_013908580.1

2. Adenylsuccinate lyase (ADSL1r), EC 4.3.2.2
   N6-(1,2-Dicarboxyethyl)-AMP ⇌ AMP + Fumarate  (cytosol)
   Genes: WP_013908461.1

3. Adenylosuccinate lyase (ADSL2r), EC 4.3.2.2
   (S)-2-[5-Amino-1-(5-phospho-D-ribosyl)imidazole-4-carboxamido]succinate ⇌ 5-Amino-1-(5-Phospho-D-ribosyl)imidazole-4-carboxamide + Fumarate  (cytosol)
   Genes: WP_013908461.1

4. Phosphoribosylaminoimidazolecarboxamide formyltransferase (AICART), EC 2.1.2.3
   10-Formyltetrahydrofolate + 5-Amino-1-(5-Phospho-D-ribosyl)imidazole-4-carboxamide ⇌ 5-Formamido-1-(5-phospho-D-ribosyl)imidazole-4-carboxamide + 5,6,7,8-Tetrahydrofolate  (cytosol)
   Genes: WP_013906989.1

5. IMP cyclohydrolase (IMPC), EC 3.5.4.10
   H2O + IMP ⇌ 5-Formamido-1-(5-phospho-D-ribosyl)imidazole-4-carboxamide  (cytosol)
   Genes: WP_013906989.1

6. Phosphoribosylglycinamide formyltransferase (GARFT), EC 2.1.2.2
   10-Formyltetrahydrofolate + N1-(5-Phospho-D-ribosyl)glycinamide ⇌ N2-Formyl-N1-(5-phospho-D-ribosyl)glycinamide + H+ + 5,6,7,8-Tetrahydrofolate  (cytosol)
   Genes: WP_013907453.1

7. Phosphoribosylformylglycinamidine synthase (PRFGS), EC 6.3.5.3
   ATP + N2-Formyl-N1-(5-phospho-D-ribosyl)glycinamide + L-Glutamine + H2O → ADP + 2-(Formamido)-N1-(5-phospho-D-ribosyl)acetamidine + L-Glutamate + H+ + Phosphate  (cytosol)
   Genes: WP_013907517.1 and WP_013908639.1

8. Phosphoribosylaminoimidazole synthase (PRAIS), EC 6.3.3.1
   ATP + 2-(Formamido)-N1-(5-phospho-D-ribosyl)acetamidine → ADP + 5-amino-1-(5-phospho-D-ribosyl)imidazole + 2 H+ + Phosphate  (cytosol)
   Genes: WP_013907534.1

9. Phosphoribosylaminoimidazole carboxylase (AIRC2), EC 6.3.4.18
   5-amino-1-(5-phospho-D-ribosyl)imidazole + ATP + Bicarbonate → 5-phosphoribosyl-5-carboxyaminoimidazole + ADP + H+ + Phosphate  (cytosol)
   Genes: WP_013906677.1

10. Phosphoribosylaminoimidazole carboxylase (mutase rxn) (AIRC3), EC 5.4.99.18
   5-amino-1-(5-phospho-D-ribosyl)imidazole-4-carboxylate ⇌ 5-phosphoribosyl-5-carboxyaminoimidazole  (cytosol)
   Genes: WP_013906677.1

11. Aspartate carbamoyltransferase (ASPCT), EC 2.1.3.2
   L-Aspartate + Carbamoyl phosphate → N-Carbamoyl-L-aspartate + H+ + Phosphate  (cytosol)
   Genes: WP_013907606.1

12. Dihydroorotase (DHORTS), EC 3.5.2.3
   (S)-Dihydroorotate + H2O ⇌ N-Carbamoyl-L-aspartate + H+  (cytosol)
   Genes: WP_013907605.1

13. CTP synthase (glutamine) (CTPS2), EC 6.3.4.2
   ATP + L-Glutamine + H2O + UTP → ADP + CTP + L-Glutamate + 2 H+ + Phosphate  (cytosol)
   Genes: WP_013907460.1

14. Dihydroorotic acid (menaquinone-8) (DHORD5)
   (S)-Dihydroorotate + Menaquinone 8 → Menaquinol 8 + Orotate  (cytosol)
   Genes: WP_013907181.1 and WP_052299039.1

15. Orotate phosphoribosyltransferase (ORPT), EC 2.4.2.10
   Orotidine 5'-phosphate + Diphosphate ⇌ Orotate + 5-Phospho-alpha-D-ribose 1-diphosphate  (cytosol)
   Genes: WP_013907100.1

16. Glutamine phosphoribosyldiphosphate amidotransferase (GLUPRT), EC 2.4.2.14
   L-Glutamine + H2O + 5-Phospho-alpha-D-ribose 1-diphosphate → L-Glutamate + Diphosphate + 5-Phospho-beta-D-ribosylamine  (cytosol)
   Genes: WP_013907651.1

17. Phosphoribosylglycinamide synthase (PRAGSr), EC 6.3.4.13
   ATP + Glycine + 5-Phospho-beta-D-ribosylamine ⇌ ADP + N1-(5-Phospho-D-ribosyl)glycinamide + H+ + Phosphate  (cytosol)
   Genes: WP_013907824.1

18. IMP dehydrogenase (IMPD), EC 1.1.1.205
   H2O + IMP + NAD+ → H+ + NADH + Xanthosine 5'-phosphate  (cytosol)
   Genes: WP_013906780.1 or WP_083817655.1

19. GMP synthase (GMPS), EC 6.3.5.2
   ATP + Ammonium + Xanthosine 5'-phosphate → AMP + GMP + 2 H+ + Diphosphate  (cytosol)
   Genes: WP_013908169.1 or WP_013908791.1

20. Guanylate kinase  GMPdATP (GK2), EC 2.7.4.8
   DATP + GMP ⇌ DADP + GDP  (cytosol)
   Genes: WP_013906717.1

21. GMP synthase (GMPS2), EC 6.3.5.2
   ATP + L-Glutamine + H2O + Xanthosine 5'-phosphate → AMP + L-Glutamate + GMP + 2 H+ + Diphosphate  (cytosol)
   Genes: WP_013908169.1 or WP_013908791.1

22. Orotidine-5'-phosphate decarboxylase (OMPDC), EC 4.1.1.23
   H+ + Orotidine 5'-phosphate → CO2 + UMP  (cytosol)
   Genes: WP_013908149.1

23. Phosphoribosylaminoimidazolesuccinocarboxamide synthase (PRASCSi), EC 6.3.2.6
   5-amino-1-(5-phospho-D-ribosyl)imidazole-4-carboxylate + L-Aspartate + ATP → (S)-2-[5-Amino-1-(5-phospho-D-ribosyl)imidazole-4-carboxamido]succinate + ADP + H+ + Phosphate  (cytosol)
   Genes: WP_013906702.1